Pathway: Carotenoid biosynthesis - Mesorhizobium erdmanii
KEGG pathway merd00906
Organism: Mesorhizobium erdmanii (Prokaryotes > Bacteria > Alphaproteobacteria > Mesorhizobium)
Derived from the reference map by orthology, which does not show that the pathway is active here.
Class: Metabolism > Metabolism of terpenoids and polyketides

[Reactions]
* Geranylgeranyl diphosphate => Prephytoene diphosphate. 2 Geranylgeranyl diphosphate <=> Diphosphate + Prephytoene diphosphate (R02065, EC 2.5.1.32). Catalysed by 15-cis-phytoene synthase: EB233_18040.
* Prephytoene diphosphate => 15-cis-Phytoene. Prephytoene diphosphate <=> Diphosphate + 15-cis-Phytoene (R04218, EC 2.5.1.32). Catalysed by 15-cis-phytoene synthase: EB233_18040.
* Prephytoene diphosphate => 15-cis-Phytoene. Prephytoene diphosphate <=> all-trans-Phytoene + Diphosphate (R07270, EC 2.5.1.32). Catalysed by 15-cis-phytoene synthase: EB233_18040.
